Organism: Oryza sativa ssp. indica
Source: MapMan bin assignment (PLAZA 5.0)

Genes assigned to this bin (1):
- OsR498G0305496100.01

MapMan bin: Phytohormone action > brassinosteroid > biosynthesis > steroid 22-alpha-hydroxylase (DWF4)
Identifier: 11.3.1.1
Parent bin: Phytohormone action > brassinosteroid > biosynthesis
